Type III secretion system in Candidatus Fervidibacter sacchari PD1

Genome GCF_030520105.1 (Other_Bacteria); 4 of 37 orthologous groups present.

- MltE, Lytic murein transglycosylase or regulatory protein (may contain LysM/invasin domain), includes type III secretion system proteins IagB/IpgF/YsaH (COG0741): Q2T83_RS01245 (WP_259102219.1, 325 aa)
- SctL, Flagellar biosynthesis/Type III secretion system stator protein FliH/YscL/OrgB/HrpE, SctL family (COG1317): Q2T83_RS12175 (WP_259095704.1, 257 aa)
- SctN, Flagellar biosynthesis/Type III secretion system ATPase FliI/YscN/InvC/EscN, SctN family (COG1157): Q2T83_RS12170 (WP_259095703.1, 462 aa)
- SctQ, Flagellar biosynthesis/Type III secretion system protein FliN/YscQ/SpaO/HrcQ, SctQ family (COG1886): Q2T83_RS12115 (WP_259095684.1, 107 aa)
Not found in this genome: FlgN (COG3418), LcrH (COG6021), LcrQ (COG6030), SctA (COG6009), SctB (COG6010), SctD (COG6011), SctE (COG5613), SctF (COG6012), SctG (COG3126), SctI (COG6013), SctJ (COG4669), SctK (COG6014), SctO (COG6015), SctP (COG6016), SctR (COG4790), SctS (COG4794), SctT (COG4791), SctU (COG4792), SctV (COG4789), SctW (COG6017), SycN (COG6023), TyeA (COG6024), YlqH (COG2257), YopE (COG6025), YopH (COG5599), YopM (COG4886), YopP (COG6026), YopR (COG6028), YopT (COG6029), YscB (COG6020), YscE (COG6019), YscG (COG6018), YscX (COG6022)
